Organism: Brachypodium distachyon
Source: MapMan bin assignment (PLAZA 5.0)

Genes assigned to this bin (1):
- LOC100838762 (probable 3-hydroxyisobutyrate dehydrogenase, mitochondrial)

MapMan bin: Amino acid metabolism > degradation > branched-chain amino acid > valine > 3-hydroxyisobutyrate dehydrogenase
Identifier: 4.2.7.6.1
Parent bin: Amino acid metabolism > degradation > branched-chain amino acid > valine
